Pathway: Valine, leucine and isoleucine degradation - Dokdonia sp. 4H-3-7-5
KEGG pathway kdi00280
Organism: Dokdonia sp. 4H-3-7-5 (Prokaryotes > Bacteria > Bacteroidota > Dokdonia)
Genes are placed on KEGG's reference pathway by orthology. The organism may not use every step.
Class: Metabolism > Amino acid metabolism

[Propanoyl-CoA metabolism, propanoyl-CoA => succinyl-CoA (module M00741, partly present)]
Step 1: Propanoyl-CoA => (S)-Methylmalonyl-CoA. ATP + Propanoyl-CoA + HCO3- <=> ADP + Orthophosphate + (S)-Methylmalonyl-CoA (R01859, EC 6.4.1.3). Catalysed by propionyl-CoA carboxylase beta subunit: Krodi_0905.
Step 2: (S)-Methylmalonyl-CoA <=> (R)-Methylmalonyl-CoA. (R)-Methylmalonyl-CoA <=> (S)-Methylmalonyl-CoA (R02765, EC 5.1.99.1). Catalysed by methylmalonyl-CoA/ethylmalonyl-CoA epimerase: Krodi_0669.
Step 3: (R)-Methylmalonyl-CoA <=> Succinyl-CoA (R00833, EC 5.4.99.2). Catalysed by methylmalonyl-CoA mutase: Krodi_0861, Krodi_0863.

[Further reactions]
* L-Leucine <=> 4-Methyl-2-oxopentanoate. L-Leucine + 2-Oxoglutarate <=> 4-Methyl-2-oxopentanoate + L-Glutamate (R01090, EC 2.6.1.42). Catalysed by branched-chain amino acid aminotransferase: Krodi_0720, Krodi_0298.
* 4-Methyl-2-oxopentanoate + Thiamin diphosphate => 3-Methyl-1-hydroxybutyl-ThPP. 4-Methyl-2-oxopentanoate + Thiamin diphosphate <=> 3-Methyl-1-hydroxybutyl-ThPP + CO2 (R07601, EC 1.2.4.4). Catalysed by 2-oxoisovalerate dehydrogenase E1 component: Krodi_2519.
* 3-Methyl-1-hydroxybutyl-ThPP + Enzyme N6-(lipoyl)lysine <=> [Dihydrolipoyllysine-residue (2-methylpropanoyl)transferase] S-(3-methylbutanoyl)dihydrolipoyllysine + Thiamin diphosphate (R07602, EC 1.2.4.4). Catalysed by 2-oxoisovalerate dehydrogenase E1 component: Krodi_2519.
* Enzyme N6-(dihydrolipoyl)lysine => Enzyme N6-(lipoyl)lysine. Enzyme N6-(dihydrolipoyl)lysine + NAD+ <=> Enzyme N6-(lipoyl)lysine + NADH + H+ (R07618, EC 1.8.1.4). Catalysed by dihydrolipoyl dehydrogenase: Krodi_2977, Krodi_0286.
* 3-Methylcrotonyl-CoA => 3-Methylglutaconyl-CoA. ATP + 3-Methylcrotonyl-CoA + HCO3- <=> ADP + Orthophosphate + 3-Methylglutaconyl-CoA (R04138, EC 6.4.1.4). Catalysed by 3-methylcrotonyl-CoA carboxylase beta subunit: Krodi_0349.
* (S)-3-Hydroxy-3-methylglutaryl-CoA => Acetoacetate. (S)-3-Hydroxy-3-methylglutaryl-CoA <=> Acetyl-CoA + Acetoacetate (R01360, EC 4.1.3.4). Catalysed by hydroxymethylglutaryl-CoA lyase: Krodi_2839.
* 3-Methyl-2-oxobutanoic acid + Thiamin diphosphate => 2-Methyl-1-hydroxypropyl-ThPP. 3-Methyl-2-oxobutanoic acid + Thiamin diphosphate <=> 2-Methyl-1-hydroxypropyl-ThPP + CO2 (R07599, EC 1.2.4.4). Catalysed by 2-oxoisovalerate dehydrogenase E1 component: Krodi_2519.
* 2-Methyl-1-hydroxypropyl-ThPP + Enzyme N6-(lipoyl)lysine <=> [Dihydrolipoyllysine-residue (2-methylpropanoyl)transferase] S-(2-methylpropanoyl)dihydrolipoyllysine + Thiamin diphosphate (R07600, EC 1.2.4.4). Catalysed by 2-oxoisovalerate dehydrogenase E1 component: Krodi_2519.
* (S)-3-Methyl-2-oxopentanoic acid + Thiamin diphosphate => 2-Methyl-1-hydroxybutyl-ThPP. (S)-3-Methyl-2-oxopentanoic acid + Thiamin diphosphate <=> 2-Methyl-1-hydroxybutyl-ThPP + CO2 (R07603, EC 1.2.4.4). Catalysed by 2-oxoisovalerate dehydrogenase E1 component: Krodi_2519.
* Enzyme N6-(lipoyl)lysine + 2-Methyl-1-hydroxybutyl-ThPP => [Dihydrolipoyllysine-residue (2-methylpropanoyl)transferase] S-(2-methylbutanoyl)dihydrolipoyllysine + Thiamin diphosphate. 2-Methyl-1-hydroxybutyl-ThPP + Enzyme N6-(lipoyl)lysine <=> [Dihydrolipoyllysine-residue (2-methylpropanoyl)transferase] S-(2-methylbutanoyl)dihydrolipoyllysine + Thiamin diphosphate (R07604, EC 1.2.4.4). Catalysed by 2-oxoisovalerate dehydrogenase E1 component: Krodi_2519.
* 2-Methylacetoacetyl-CoA => Propanoyl-CoA + Acetyl-CoA. Propanoyl-CoA + Acetyl-CoA <=> CoA + 2-Methylacetoacetyl-CoA (R00927, EC 2.3.1.16). Catalysed by acetyl-CoA acyltransferase: Krodi_2827.
* Acetyl-CoA <=> Acetoacetyl-CoA. 2 Acetyl-CoA <=> CoA + Acetoacetyl-CoA (R00238, EC 2.3.1.16, 2.3.1.9). Catalysed by acetyl-CoA C-acetyltransferase: Krodi_2740; acetyl-CoA acyltransferase: Krodi_2827.
* (S)-Methylmalonate semialdehyde => Methylmalonate. (S)-Methylmalonate semialdehyde + NAD+ + H2O <=> Methylmalonate + NADH + H+ (R03869, EC 1.2.1.3). Catalysed by aldehyde dehydrogenase (NAD+): Krodi_0337.
* Acetoacetate <=> Acetoacetyl-CoA. Succinyl-CoA + Acetoacetate <=> Succinate + Acetoacetyl-CoA (R00410, EC 2.8.3.5). Catalysed by 3-oxoacid CoA-transferase subunit A: Krodi_1067; 3-oxoacid CoA-transferase subunit B: Krodi_1066.
* L-Valine <=> 3-Methyl-2-oxobutanoic acid. L-Valine + 2-Oxoglutarate <=> 3-Methyl-2-oxobutanoic acid + L-Glutamate (R01214, EC 2.6.1.42). Catalysed by branched-chain amino acid aminotransferase: Krodi_0720, Krodi_0298.
* L-Isoleucine <=> (S)-3-Methyl-2-oxopentanoic acid. L-Isoleucine + 2-Oxoglutarate <=> (S)-3-Methyl-2-oxopentanoic acid + L-Glutamate (R02199, EC 2.6.1.42). Catalysed by branched-chain amino acid aminotransferase: Krodi_0720, Krodi_0298.
